A KEGG organism pathway
Organism: Capsicum annuum (peppers) (Eukaryotes > Plants > Eudicots > Nightshade family)
Derived from the reference map by orthology, which does not show that the pathway is active here.

[Interactions and regulation (reference wiring, genes placed by orthology)]
* 107859361 [iscS]/107860148 [iscS] activates 107878883 [TST].
* 107878883 [TST] activates 107878745 [MOCS3].
* 107871449 [CTU1] activates 107843835 [CTU2].
* 107859361 [iscS]/107860148 [iscS] activates 107878745 [MOCS3].
* 107872672 [URM1] activates 107878745 [MOCS3].
* 107875723 [MOCS2B] binds 107878745 [MOCS3] and 107860362 [MOCS2A].

[Genes]
* 107859361: cysteine desulfurase, mitochondrial [K04487; EC 2.8.1.7]
* 107860148: cysteine desulfurase, mitochondrial [K04487; EC 2.8.1.7]
* 107878883: thiosulfate/3-mercaptopyruvate sulfurtransferase 1, mitochondrial [K01011; EC 2.8.1.1, 2.8.1.2]
* 107872672: ubiquitin-related modifier 1 homolog 1 [K12161]
* 107878745: adenylyltransferase and sulfurtransferase MOCS3 [K11996; EC 2.7.7.80, 2.8.1.11]
* 107871449: cytoplasmic tRNA 2-thiolation protein 1 [K14168; EC 2.7.7.-]
* 107843835: cytoplasmic tRNA 2-thiolation protein 2 isoform X2 [K14169]
* 107860362: molybdopterin synthase sulfur carrier subunit [K21232]
* 107875723: molybdopterin synthase catalytic subunit [K03635; EC 2.8.1.12]
* 107843139: GTP 3',8-cyclase, mitochondrial [K03639; EC 4.1.99.22]
* 107852897: cyclic pyranopterin monophosphate synthase, mitochondrial [K03637; EC 4.6.1.17]
* 107877393: cyclic pyranopterin monophosphate synthase, mitochondrial-like [K03637; EC 4.6.1.17]

The pathway described above: Sulfur relay system - Capsicum annuum (peppers)
KEGG pathway cann04122
Class: Genetic Information Processing > Folding, sorting and degradation
